eNOS activation

Organism: Sus scrofa
Source: Reactome R-SSC-203615; GO: nitric oxide metabolic process (GO:0046209)

Inferred computationally, by protein orthology, from the curated human pathway; names of forms and residue numbers follow that pathway's proteins.

Part of: Metabolism of nitric oxide: NOS3 activation and regulation

PMID: 12482742, 16722822, 11208594, 10551886

Steps, following the curated links (steps without a link are placed after those that make their inputs), forming a cycle whose starting point here is arbitrary:

Step 1: depalmitoylated eNOS translocates from plasma membrane
Reaction: myristoylated eNOS dimer [cytosol] → myristoylated eNOS dimer [Golgi membrane]
Where:
  myristoylated eNOS dimer = complex of 2 ferroheme, Zn2+, 2 FAD(3-), 2 BH4, 2 FMN, 2 MyrG-NOS3 homologue Q7YSG7
  ferroheme = ferroheme b(2-)
  BH4 = sapropterin
  MyrG-NOS3 homologue Q7YSG7: with N-myristoylglycine at 2
PMID: 10559837
Next: step 2

Step 2: Palmitoylation of eNOS
Reaction: MyrG-NOS3 homologue Q7YSG7 [cytosol] + 2 PALM-CoA [cytosol] → 2xPalmC-MyrG-NOS3 homologue Q7YSG7 [Golgi membrane] + 2 CoA-SH [cytosol]
Catalyst: ZDHHC21 [Golgi membrane], protein-cysteine S-palmitoyltransferase activity (EC 2.3.1.225)
Where:
  PALM-CoA = palmitoyl-CoA(4-)
  2xPalmC-MyrG-NOS3 homologue Q7YSG7: with S-palmitoyl-L-cysteine at 15, S-palmitoyl-L-cysteine at 26, N-myristoylglycine at 2
  CoA-SH = coenzyme A(4-)
PMID: 8692835, 8626455, 16864653
Next: step 3

Step 3: eNOS translocation from Golgi to Caveolae
Reaction: 2 2xPalmC-MyrG-NOS3 homologue Q7YSG7 [Golgi membrane] → palmitoylated, myristoylated eNOS dimer [plasma membrane]
Where:
  palmitoylated, myristoylated eNOS dimer = complex of 2 2xPalmC-MyrG-NOS3 homologue Q7YSG7, 2 ferroheme, Zn2+, 2 FAD(3-), 2 FMN
PMID: 16722822, 11208594
Next: step 4, step 5

Step 4: Depalmitoylation of eNOS
Reaction: palmitoylated, myristoylated eNOS dimer [plasma membrane] + 4 H2O [cytosol] → myristoylated eNOS dimer [cytosol] + 4 H+ [cytosol] + 4 PALM [cytosol]
Catalyst: LYPLA1 dimer [cytosol], palmitoyl-(protein) hydrolase activity (EC 3.1.2.22)
Where:
  PALM = hexadecanoate
  LYPLA1 dimer = complex of 2 LYPLA1
PMID: 10551886
Next: step 1

Step 5: eNOS associates with Caveolin-1
Reaction: palmitoylated, myristoylated eNOS dimer [plasma membrane] + CAV1 [lipid droplet] → eNOS:Caveolin-1 [plasma membrane]
Catalyst: CAV1 [lipid droplet], nitric-oxide synthase inhibitor activity
Where:
  eNOS:Caveolin-1 = complex of palmitoylated, myristoylated eNOS dimer, CAV1
PMID: 9325253, 9712842, 8798458, 11498544
Leads on, in another pathway, to: eNOS:Caveolin-1 complex binds to Nostrin (in NOSTRIN mediated eNOS trafficking)

Step 6: DDAH1 hydrolyses ADMA to DMA and L-Cit
Reaction: ADMA + H2O → L-Citrulline + DMA
Location: cytosol
Catalyst: DDAH1, dimethylargininase activity (EC 3.5.3.18)
Where:
  ADMA = N(omega),N(omega)-dimethyl-L-argininium(1+)
  L-Citrulline = L-citrulline zwitterion
  DMA = dimethylaminium
PMID: 21898353, 18171027, 37296100, 19663506

Step 7: Salvage - Sepiapterin is reduced to q-BH2
Reaction: H+ + sepiapterin + NADPH → NADP+ + q-BH2
Location: cytosol
Catalyst: p-SPR dimer, sepiapterin reductase (NADP+) activity (EC 1.1.1.153)
Where:
  sepiapterin = L-sepiapterin
  q-BH2 = L-erythro-7,8-dihydrobiopterin
  p-SPR dimer = complex of 2 p-S213-SPR
  p-S213-SPR: with O-phospho-L-serine at 213
PMID: 18511317

Step 8: CYGB dioxygenates NO
Reaction: CYGB(Fe2+) dimer + O2 + NO → CYBG(Fe3+) dimer + NO3-
Location: cytosol
Catalyst: CYGB(Fe2+) dimer, nitric oxide dioxygenase activity, heme protein as donor (active unit: CYGB)
Positive regulators: CYB5B [endoplasmic reticulum membrane] | AscH-
Where:
  CYGB(Fe2+) dimer = complex of 2 CYGB:ferroheme
  CYGB:ferroheme = complex of CYGB, ferroheme
  NO = nitric oxide
  CYBG(Fe3+) dimer = complex of 2 CYGB:ferriheme
  CYGB:ferriheme = complex of CYGB, ferriheme
  ferriheme = ferriheme b(1-)
  NO3- = nitrate
  AscH- = L-ascorbate
PMID: 14530264, 23710929, 28671819, 18446211, 15598505, 20511233, 19147491, 11893755
Follows, from another pathway: CYGB binds O2 (in Intracellular oxygen transport)

Genes (8): CAV1, CYB5B, CYGB, DDAH1, LYPLA1, Q7YSG7, SPR, ZDHHC21